A KEGG organism pathway
Organism: Candidatus Nitrotoga arctica (Prokaryotes > Bacteria > Betaproteobacteria > Nitrotoga)
The steps and any description are KEGG's general ones. This genome's genes are matched to them by orthology.

[Reaction sequence 1]
1. Pyruvate + Thiamin diphosphate => 2-(alpha-Hydroxyethyl)thiamine diphosphate. Pyruvate + Thiamin diphosphate <=> 2-(alpha-Hydroxyethyl)thiamine diphosphate + CO2 (R00014, EC 1.2.4.1). Catalysed by pyruvate dehydrogenase E1 component: aceE (NTG6680_0199).
2. 2-(alpha-Hydroxyethyl)thiamine diphosphate + Enzyme N6-(lipoyl)lysine <=> [Dihydrolipoyllysine-residue acetyltransferase] S-acetyldihydrolipoyllysine + Thiamin diphosphate (R03270, EC 1.2.4.1). Catalysed by pyruvate dehydrogenase E1 component: aceE.
3. [Dihydrolipoyllysine-residue acetyltransferase] S-acetyldihydrolipoyllysine <=> Acetyl-CoA + Enzyme N6-(dihydrolipoyl)lysine. Acetyl-CoA + Enzyme N6-(dihydrolipoyl)lysine <=> CoA + [Dihydrolipoyllysine-residue acetyltransferase] S-acetyldihydrolipoyllysine (R02569, EC 2.3.1.12). Catalysed by pyruvate dehydrogenase E2 component (dihydrolipoyllysine-residue acetyltransferase): NTG6680_0198.
* Alternative to steps 1-3: Pyruvate => Acetyl-CoA. Pyruvate + CoA + NAD+ <=> Acetyl-CoA + CO2 + NADH + H+ (R00209, EC 1.2.1.104). Catalysed by pyruvate dehydrogenase E1 component: aceE; dihydrolipoyl dehydrogenase: odhL (NTG6680_2394), NTG6680_2694; pyruvate dehydrogenase E2 component (dihydrolipoyllysine-residue acetyltransferase): NTG6680_0198.
4. Enzyme N6-(dihydrolipoyl)lysine <=> Enzyme N6-(lipoyl)lysine. Enzyme N6-(dihydrolipoyl)lysine + NAD+ <=> Enzyme N6-(lipoyl)lysine + NADH + H+ (R07618, EC 1.8.1.4). Catalysed by dihydrolipoyl dehydrogenase: odhL, NTG6680_2694.

[Reaction sequence 2]
1. Phosphoenolpyruvate + CO2 => Oxaloacetate. Orthophosphate + Oxaloacetate <=> H2O + Phosphoenolpyruvate + CO2 (R00345, EC 4.1.1.31). Catalysed by phosphoenolpyruvate carboxylase: ppc (NTG6680_2974).
2. Oxaloacetate <=> (S)-Malate. (S)-Malate + NAD+ <=> Oxaloacetate + NADH + H+ (R00342, EC 1.1.1.37). Catalysed by malate dehydrogenase: mdh (NTG6680_2201).

[Further reactions]
* (S)-Malate <=> Pyruvate + CO2. (S)-Malate + NADP+ <=> Pyruvate + CO2 + NADPH + H+ (R00216, EC 1.1.1.40). Catalysed by malate dehydrogenase (oxaloacetate-decarboxylating)(NADP+): maeB (NTG6680_0281).
* Acetyl phosphate <=> Acetate. ATP + Acetate <=> ADP + Acetyl phosphate (R00315, EC 2.7.2.1). Catalysed by acetate kinase: ackA (NTG6680_1645).
* Pyruvate <=> Phosphoenolpyruvate. ATP + Pyruvate + H2O <=> AMP + Phosphoenolpyruvate + Orthophosphate (R00199, EC 2.7.9.2). Catalysed by pyruvate, water dikinase: ppsA (NTG6680_1494).
* Phosphoenolpyruvate => Pyruvate. ATP + Pyruvate <=> ADP + Phosphoenolpyruvate (R00200, EC 2.7.1.40). Catalysed by pyruvate kinase: NTG6680_0049, pykA (NTG6680_0097).
* Acetate <=> Acetyl adenylate. ATP + Acetate <=> Diphosphate + Acetyl adenylate (R00316, EC 6.2.1.1). Catalysed by acetyl-CoA synthetase: acs (NTG6680_1957).
* Acetyl adenylate <=> Acetyl-CoA. Acetyl adenylate + CoA <=> AMP + Acetyl-CoA (R00236, EC 6.2.1.1). Catalysed by acetyl-CoA synthetase: acs.
* Acetyl-CoA => Malonyl-CoA. ATP + Acetyl-CoA + HCO3- <=> ADP + Orthophosphate + Malonyl-CoA (R00742, EC 6.4.1.2). Catalysed by acetyl-CoA carboxylase, biotin carboxylase subunit: accC (NTG6680_0105); acetyl-CoA carboxylase carboxyl transferase subunit alpha: accA (NTG6680_1671); acetyl-CoA carboxylase carboxyl transferase subunit beta: accD (NTG6680_0683); acetyl-CoA carboxylase biotin carboxyl carrier protein: accB (NTG6680_0104).
* Acetyl-CoA => alpha-Isopropylmalate. alpha-Isopropylmalate + CoA <=> Acetyl-CoA + 3-Methyl-2-oxobutanoic acid + H2O (R01213, EC 2.3.3.13). Catalysed by 2-isopropylmalate synthase: leuA (NTG6680_0518).
* Phosphoenolpyruvate => Pyruvate. Nucleoside triphosphate + Pyruvate <=> NDP + Phosphoenolpyruvate (R02320, EC 2.7.1.40). Catalysed by pyruvate kinase: NTG6680_0049, pykA.
* (S)-Malate <=> Fumarate. (S)-Malate <=> Fumarate + H2O (R01082, EC 4.2.1.2). Catalysed by fumarate hydratase, class II: fumC (NTG6680_1593).
* (S)-Lactate <=> Pyruvate. (S)-Lactate + NAD+ <=> Pyruvate + NADH + H+ (R00703, EC 1.1.1.27). Catalysed by L-lactate dehydrogenase: ldh (NTG6680_2572).
* Ethanol <=> Acetaldehyde. Ethanol + NADP+ <=> Acetaldehyde + NADPH + H+ (R00746, EC 1.1.1.2). Catalysed by alcohol dehydrogenase (NADP+): NTG6680_2726; alcohol dehydrogenase (NADP+): yahK (NTG6680_1653), yahK (NTG6680_1655).
* Ethanol <=> Acetaldehyde. Ethanol + NAD+ <=> Acetaldehyde + NADH + H+ (R00754, EC 1.1.1.1). Catalysed by S-(hydroxymethyl)glutathione dehydrogenase / alcohol dehydrogenase: frmA (NTG6680_1944).
* (R)-S-Lactoylglutathione => (R)-Lactate. (R)-S-Lactoylglutathione + H2O <=> Glutathione + (R)-Lactate (R01736, EC 3.1.2.6). Catalysed by hydroxyacylglutathione hydrolase: gloB (NTG6680_0954).
* (R)-S-Lactoylglutathione <=> Methylglyoxal. (R)-S-Lactoylglutathione <=> Glutathione + Methylglyoxal (R02530, EC 4.4.1.5). Catalysed by lactoylglutathione lyase: gloA (NTG6680_2156).

[Compounds on the reference map, across all species]
Pyruvate; Acetyl-CoA; Acetate; Oxaloacetate; Succinate; Formate; Thiamin diphosphate; Phosphoenolpyruvate; Malonyl-CoA; Acetaldehyde; Fumarate; (S)-Malate; (S)-Lactate; Acetyl phosphate; (R)-Lactate; Acetoacetyl-CoA; (S)-Lactaldehyde; Ethanol; Methylglyoxal; (R)-Lactaldehyde; (R)-2-Hydroxybutane-1,2,4-tricarboxylate; (R)-2-Ethylmalate; alpha-Isopropylmalate; Acetylenedicarboxylate; (R)-S-Lactoylglutathione; 2-Hydroxyethylenedicarboxylate; 2-(alpha-Hydroxyethyl)thiamine diphosphate; Acetyl adenylate; 2-Propylmalate; Enzyme N6-(lipoyl)lysine; Enzyme N6-(dihydrolipoyl)lysine; [Dihydrolipoyllysine-residue acetyltransferase] S-acetyldihydrolipoyllysine

The pathway described above: Pyruvate metabolism - Candidatus Nitrotoga arctica
KEGG pathway narc00620
Class: Metabolism > Carbohydrate metabolism

[Modules complete in this genome]
* CAM (Crassulacean acid metabolism), dark (M00168)
* Pyruvate oxidation, pyruvate => acetyl-CoA (M00307)

[Related pathways]
* Glycolysis / Gluconeogenesis; Citrate cycle (TCA cycle); Fatty acid biosynthesis; Alanine, aspartate and glutamate metabolism; Glycine, serine and threonine metabolism; Valine, leucine and isoleucine biosynthesis; Lysine biosynthesis; Glyoxylate and dicarboxylate metabolism; Propanoate metabolism; Butanoate metabolism; Nicotinate and nicotinamide metabolism
